A KEGG organism pathway
Organism: Talaromyces marneffei (Eukaryotes > Fungi > Ascomycetes > Eurotiomycetes)
Genes are placed on KEGG's reference pathway by orthology. The organism may not use every step.

## Reaction sequence 1
1. beta-D-Glucose 6-phosphate => D-Glucono-1,5-lactone 6-phosphate. beta-D-Glucose 6-phosphate + NADP+ <=> D-Glucono-1,5-lactone 6-phosphate + NADPH + H+ (R02736, EC 1.1.1.363, 1.1.1.49). Catalysed by glucose-6-phosphate 1-dehydrogenase: EYB26_009807. Alternatively: beta-D-Glucose 6-phosphate + NAD+ <=> D-Glucono-1,5-lactone 6-phosphate + NADH + H+ (R10907, EC 1.1.1.363). Catalysed by glucose-6-phosphate 1-dehydrogenase: EYB26_009807.
2. D-Glucono-1,5-lactone 6-phosphate => 6-Phospho-D-gluconate. D-Glucono-1,5-lactone 6-phosphate + H2O <=> 6-Phospho-D-gluconate (R02035, EC 3.1.1.31). Catalysed by 6-phosphogluconolactonase: EYB26_008554.
3. 6-Phospho-D-gluconate => D-Ribulose 5-phosphate. 6-Phospho-D-gluconate + NADP+ <=> D-Ribulose 5-phosphate + CO2 + NADPH + H+ (R01528, EC 1.1.1.44). Catalysed by 6-phosphogluconate dehydrogenase: EYB26_002621, EYB26_005896. Alternatively: 6-Phospho-D-gluconate + NAD+ <=> D-Ribulose 5-phosphate + CO2 + NADH + H+ (R10221, EC 1.1.1.343). Catalysed by 6-phosphogluconate dehydrogenase: EYB26_002621, EYB26_005896.
4. D-Ribulose 5-phosphate <=> D-Xylulose 5-phosphate (R01529, EC 5.1.3.1). Catalysed by ribulose-phosphate 3-epimerase: EYB26_008734.
5. From the product of step 3: D-Ribulose 5-phosphate <=> D-Ribose 5-phosphate. D-Ribose 5-phosphate <=> D-Ribulose 5-phosphate (R01056, EC 5.3.1.6). Catalysed by ribose 5-phosphate isomerase A: EYB26_002037; ribose 5-phosphate isomerase B: EYB26_003550.
6. D-Ribose 5-phosphate + D-Xylulose 5-phosphate <=> Sedoheptulose 7-phosphate + D-Glyceraldehyde 3-phosphate. Sedoheptulose 7-phosphate + D-Glyceraldehyde 3-phosphate <=> D-Ribose 5-phosphate + D-Xylulose 5-phosphate (R01641, EC 2.2.1.1). Catalysed by transketolase: EYB26_002892.
7. Sedoheptulose 7-phosphate + D-Glyceraldehyde 3-phosphate <=> D-Erythrose 4-phosphate + D-Fructose 6-phosphate (R08575, EC 2.2.1.2). Catalysed by transaldolase: EYB26_003984.
8. D-Erythrose 4-phosphate + D-Xylulose 5-phosphate <=> D-Fructose 6-phosphate + D-Glyceraldehyde 3-phosphate. D-Fructose 6-phosphate + D-Glyceraldehyde 3-phosphate <=> D-Erythrose 4-phosphate + D-Xylulose 5-phosphate (R01067, EC 2.2.1.1). Catalysed by transketolase: EYB26_002892.
9. D-Fructose 6-phosphate <=> alpha-D-Glucose 6-phosphate. alpha-D-Glucose 6-phosphate <=> D-Fructose 6-phosphate (R13199, EC 5.3.1.9). Catalysed by glucose-6-phosphate isomerase: EYB26_004763.
10. alpha-D-Glucose 6-phosphate <=> beta-D-Glucose 6-phosphate (R02739, EC 5.3.1.9). Catalysed by glucose-6-phosphate isomerase: EYB26_004763.

## Reaction sequence 2 (genes listed for only part of it)
1. D-Ribulose 5-phosphate + Formaldehyde <=> D-arabino-Hex-3-ulose 6-phosphate. Reaction R05338. No gene is listed for this step.
2. D-arabino-Hex-3-ulose 6-phosphate <=> D-Fructose 6-phosphate. Reaction R05339. No gene is listed for this step.
3. D-Fructose 6-phosphate => D-Fructose 1,6-bisphosphate. ATP + D-Fructose 6-phosphate <=> ADP + D-Fructose 1,6-bisphosphate (R00756, EC 2.7.1.11). Catalysed by 6-phosphofructokinase 1: EYB26_009250.
4. D-Fructose 1,6-bisphosphate <=> D-Glyceraldehyde 3-phosphate. D-Fructose 1,6-bisphosphate <=> Glycerone phosphate + D-Glyceraldehyde 3-phosphate (R01068, EC 4.1.2.13). Catalysed by fructose-bisphosphate aldolase, class II: EYB26_000570.

## Further reactions
- D-Ribose 5-phosphate <=> 5-Phospho-alpha-D-ribose 1-diphosphate. ATP + D-Ribose 5-phosphate <=> AMP + 5-Phospho-alpha-D-ribose 1-diphosphate (R01049, EC 2.7.6.1). Catalysed by ribose-phosphate pyrophosphokinase: EYB26_005277, EYB26_007389, EYB26_008592, EYB26_000423.
- D-Xylulose 5-phosphate => D-Glyceraldehyde 3-phosphate. D-Xylulose 5-phosphate + Orthophosphate <=> Acetyl phosphate + D-Glyceraldehyde 3-phosphate + H2O (R01621, EC 4.1.2.9). Catalysed by xylulose-5-phosphate/fructose-6-phosphate phosphoketolase: EYB26_000831, EYB26_000672.
- D-Fructose 1,6-bisphosphate => D-Fructose 6-phosphate. D-Fructose 1,6-bisphosphate + H2O <=> D-Fructose 6-phosphate + Orthophosphate (R00762, EC 3.1.3.11). Catalysed by fructose-1,6-bisphosphatase I: EYB26_005350.
- alpha-D-Glucose 6-phosphate <=> beta-D-Fructose 6-phosphate (R02740, EC 5.3.1.9). Catalysed by glucose-6-phosphate isomerase: EYB26_004763.
- D-Gluconic acid => 6-Phospho-D-gluconate. ATP + D-Gluconic acid <=> ADP + 6-Phospho-D-gluconate (R01737, EC 2.7.1.12). Catalysed by gluconokinase: EYB26_005422.
- D-Glucono-1,5-lactone => D-Gluconic acid. D-Glucono-1,5-lactone + H2O <=> D-Gluconic acid (R01519, EC 3.1.1.17). Catalysed by gluconolactonase: EYB26_007780.
- D-Ribose <=> D-Ribose 5-phosphate. ATP + D-Ribose <=> ADP + D-Ribose 5-phosphate (R01051, EC 2.7.1.15). Catalysed by ribokinase: EYB26_004145.
- alpha-D-Ribose 1-phosphate <=> D-Ribose 5-phosphate (R01057, EC 5.4.2.2). Catalysed by phosphoglucomutase: EYB26_004807, EYB26_000179.
- Deoxyribose <=> 2-Deoxy-D-ribose 5-phosphate. 2-Deoxy-D-ribose 5-phosphate + ADP <=> Deoxyribose + ATP (R02750, EC 2.7.1.15). Catalysed by ribokinase: EYB26_004145.

Name of this pathway: Pentose phosphate pathway - Talaromyces marneffei
KEGG pathway tmf00030
Class: Metabolism > Carbohydrate metabolism

## Modules complete in this genome
- Pentose phosphate pathway (Pentose phosphate cycle) (M00004)
- PRPP biosynthesis, ribose-5P => PRPP (M00005)
- Pentose phosphate pathway, oxidative phase, glucose-6P => ribulose-5P (M00006)
- Pentose phosphate pathway, non-oxidative phase, fructose-6P => ribose-5P (M00007)
